# Protein homeostasis > ubiquitin-proteasome system > 26S proteasome > regulation

Organism: Digitaria exilis
Source: MapMan bin assignment (PLAZA 5.0)

Protein homeostasis > ubiquitin-proteasome system > 26S proteasome > regulation > regulatory protein (PTRE1) (2):
- Dexi2A01G0029500
- Dexi2B01G0028360

Identifier: 19.2.5.3
Parent bin: Protein homeostasis > ubiquitin-proteasome system > 26S proteasome
Child terms with annotated genes: Protein homeostasis > ubiquitin-proteasome system > 26S proteasome > regulation > regulatory protein (PTRE1) (2)
